# S100A1
Organism: Macaca mulatta

Receptors in cell-cell communication lists:
AGER: listed by ConnectomeDB2025; inferred from the human pair; PMID 29444082
TLR4: listed by ConnectomeDB2025; inferred from the human pair; PMID 24833748